nonaprenyl diphosphate biosynthesis II

Organism: Theobroma cacao
Source: CocoaCyc enzyme list, placed on PMN pathways by enzyme name (computationally predicted pathway/genome database)

Identifier: PWY-6520
Synonyms: solanesyl diphosphate biosynthesis; solanesyl pyrophosphate biosynthesis
Pathway class: Polyprenyl Biosynthesis
Linked pathways: (2E,6E)-farnesyl diphosphate -> trans, trans-farnesyl diphosphate biosynthesis
Evidence in the reference record: computational

Summary (from the reference record of this pathway):
Isoprenoids are among the most diverse and widely distributed natural compounds. They include both essential products (sterols, quinones, prenylated proteins, chlorophylls) and secondary metabolites (plant terpenoids and hormones) [PMID 15024605]. In this pathway all-trans-geranyl-geranyl diphosphate and multiple units of isopentenyl diphosphate (IPP) undergo a series of polymerizations to form a polyisoprenoid chain of nine units, known as all-trans-nonaprenyl diphosphate or solanesyl diphosphate. In most organisms, the enzyme that adds the isoprenyl units to form all-trans-nonaprenyl diphosphate prefers geranyl diphosphate, as described in nonaprenyl diphosphate biosynthesis I. However, the enzymes found in Arabidopsis thaliana were shown to prefer all-trans-geranyl-geranyl diphosphate [PMID 12437513]. Additional isoprenoid units are added to a maximal length that is determined by the specific synthase. Most organisms generate polyprenyl chains of predominantly one length. Once completed, the polyprenyl chain is incorporated into other molecules, such as quinones. However, the enzyme that attaches the polyprenyl chain to the quinone precursor molecule does not have a preference towards a particular length. Thus, the length of the polyprenyl chain in the mature quinone molecule is determined by the predominant polyprenyl diphosphate synthase enzyme of the organism. Quinones with nine isoprenyl units in the side chains are very common. They are the predominant form of plastoquinones, found in green plants and cyanobacteria, and are the major quinones in some large Gram-negative and Gram-positive genera, including the Pseudomonads and the Streptococci. Nine-isoprenyl quinones are also found in many animals, including the rat. Arabidopsis thaliana col possesses two alleles of solanesyl diphosphate synthases - SPS2 supplies the precursor of the plastoquinone side-chain, while SPS1 contributes to the biosynthesis of the ubiquinone side-chain [PMID 15784989]. A third view of the pathway (PWY-5805-ARA) shows FPP as the starting compound and explicitly depicts the intermediate compounds.

Steps:
1. geranylgeranyl diphosphate + 5 3-methylbut-3-en-1-yl diphosphate => all-trans-nonaprenyl diphosphate + 5 diphosphate (EC 2.5.1.85; RXN-11486)
   enzyme: geranylgeranyl-diphosphate all-trans-nonaprenyl diphosphate synthase, encoded by Thecc.06G144700, Thecc.07G140500

Genes (2): Thecc.06G144700, Thecc.07G140500
